Acetyl-CoA biosynthesis in Azospirillum griseum

Class: Metabolic intermediate biosynthesis. Proteins placed by automatic annotation (unreviewed entries).

Sub-pathway: acetyl-CoA from acetate
Step 1 of 2: acetate kinase (EC 2.7.2.1). Genes: ackA (EJ903_00575, A0A431VNH8)
  acetate + ATP = acetyl phosphate + ADP [RHEA:11352]
